Photobacterium_phosphoreum_A12_bc58_testmultiplegenomes (TheMEMOLab/SalmonMicrobialGenomeAtlas_SMGA): Lysine degradation
Organism: Photobacterium phosphoreum
5 reactions and 4 genes.
The model file names no subsystems; reactions are grouped by the subsystem or pathway that their identifiers have in BiGG, VMH, KEGG or MetaCyc, so a group may be only a fragment of its pathway.

reaction | equation | compartment | EC | gene rule | PMID
L lysine NADPH oxygen oxidoreductase 6 hydroxylating | O2 + NADPH + L-Lysine => H2O + NADP+ + N6-Hydroxy-L-lysine | cytosol | 1.14.13.59 | Photobacterium_phosphoreum_A12_bc58__testmultiplegenomes.RAST.CDS.3621 or Photobacterium_phosphoreum_A12_bc58__testmultiplegenomes.RAST.CDS.3621 | -
L Lysine 2 3 aminomutase | L-Lysine <=> (3S)-3,6-Diaminohexanoate | cytosol | 5.4.3.2 | Photobacterium_phosphoreum_A12_bc58__testmultiplegenomes.RAST.CDS.869 | -
L lysine carboxy lyase cadaverine forming | H+ + L-Lysine => CO2 + 1,5-Diaminopentane | cytosol | 4.1.1.18 | Photobacterium_phosphoreum_A12_bc58__testmultiplegenomes.RAST.CDS.1068 | -
Butanoyl CoA acceptor 2 3 oxidoreductase | H+ + NADH + Crotonoyl-CoA => NAD+ + Butanoyl-CoA | cytosol | 1.3.1.44, 1.3.8.1 | Photobacterium_phosphoreum_A12_bc58__testmultiplegenomes.RAST.CDS.1868 | -
R04175 | 6-Amino-2-oxohexanoate => H2O + H+ + Delta1-Piperideine-2-carboxylate | cytosol | - | unknown gene | -